# Protein modification > phosphorylation > protein kinase (CDC7)

Organism: Arabidopsis thaliana
Source: MapMan bin assignment (MapMan store resource 532)

Genes assigned to this bin (1):
- AT4G16970 (Protein kinase superfamily protein)

Identifier: 18.4.10
Parent bin: Protein modification > phosphorylation
